Organism: Brassica rapa FPsc
Source: Brapa_FPscCyc table of 20180702 (computationally predicted pathway/genome database)

Reactions in order:
1. S-adenosyl-L-methionine + (indol-3-yl)acetate => methyl (indol-3-yl)acetate + S-adenosyl-L-homocysteine (EC 2.1.1.278)
   enzyme: indole-3-acetate carboxyl methyltransferase, encoded by Brara.J00976
   follows step 2
2. methyl (indol-3-yl)acetate + H2O => H+ + (indol-3-yl)acetate + methanol (EC 3.1.1.1)
   enzyme: methyl indole-3-acetate methylesterase, encoded by Brara.A03448, Brara.B03384, Brara.E02980

Genes (4): Brara.J00976, Brara.A03448, Brara.B03384, Brara.E02980

Pathway name: methyl indole-3-acetate interconversion

Identifier: PWY-6303
Synonyms: MeIAA interconversion; Methyl IAA biosynthesis
Pathway class: Auxin Biosynthesis; Metabolite Interconversion
Linked pathways: (indol-3-yl)acetate -> indole-3-acetate biosynthesis II
Evidence in the reference record: experimental
References: PMID 16169896, 18467465

Summary (from the reference record of this pathway):
Indole-3-acetic acid (IAA) is an abundant form of the potent phytohormone auxin. It affects many aspects of plant growth and development and also participates in responses to biotic and abiotic stimuli [PMID 15749753, 18541211]. IAA can be conjugated to a number of small molecules, including sugars and amino acids and it can be modified with additional functional groups, including a methyl group. All of these additions, including methylation, can affect the biological activity and biochemical properties of this important hormone [PMID 15749753]. The biological relevance of methyl IAA (MeIAA) is still under investigation. The addition of a methyl group to IAA converts it from an acid to a nonpolar compound and should enable it to cross membranes more easily. [PMID 18467465]. Some experiments suggest that MeIAA is an inactive form of IAA [PMID 18467465]. On the other hand, several studies have shown that the exogenous application of MeIAA can cause auxin-like phenotypic changes in plants, and, in some cases, the phenotypes are even stronger than when IAA is applied directly [PMID 16169896, 17926040]. Therefore, if MeIAA is inactive, this suggests that plants must have adequate levels of MeIAA methylesterase activity to convert exogenously applied MeIAA to IAA. Endogenous MeIAA, like methyl salicylate [PMID 17916738], may be a transport form of the hormone that is moved from its site of production to a site of auxin activity and then transformed into active IAA by methylesterases [PMID 18467465]. MeIAA is difficult to detect in plants [PMID 16169896, 18467465], and this compound only accumulates at very low levels in Arabidopsis [PMID 18367217] however it has been observed in a number of plant species (catalogued in KNApSAcK). In addition, the phenotypic effects caused by changes the levels of IAMT or MES activity in plants argue that this pathway is important for normal plant growth and development [PMID 16169896, 18467465]. Additional work will be needed to clarify the biological role of MeIAA and to identify the taxonomic distribution of this pathway that can reversibly methylate an important regulator of plant growth, development, and environmental response. Please note: Neither MeIAA nor MeIAA methylesterase activity have been experimentally verified in Populus trichocarpa or Picea glauca even though both have active IAA methyltransferases [PMID 17499822, 19369216]. However, it seems likely that the back reaction occurs. Notably, Populus trichocarpa and other Picea species do have predicted proteins with high similarity to the MeIAA methylesterase from Arabidopsis.
